Biotin biosynthesis in Blastobotrys ciferrii

Class: Cofactor biosynthesis. Proteins placed by automatic annotation (unreviewed entries).

Other members. Genes: TRICI_000066 (A0A642VEE6), TRICI_000065 (A0A642VEF6)
